A KEGG organism pathway
Organism: Methylocystis echinoides (Prokaryotes > Bacteria > Alphaproteobacteria > Methylocystis)
Genes are placed on KEGG's reference pathway by orthology. The organism may not use every step.
Only part of this genome's gene assignments is listed here.

Genes:
gspD (RVU70_20250): general secretion pathway protein D [K02453]
gspG (RVU70_20240): general secretion pathway protein G [K02456]
RVU70_20265: type II secretion system protein [K02458]
secA (RVU70_04810): preprotein translocase subunit SecA [K03070; EC 7.4.2.8]
secB (RVU70_07385): preprotein translocase subunit SecB [K03071]
secE (RVU70_05485): preprotein translocase subunit SecE [K03073]
secF (RVU70_01425): preprotein translocase subunit SecF [K03074]
secG (RVU70_08585): preprotein translocase subunit SecG [K03075]
secY (RVU70_08935): preprotein translocase subunit SecY [K03076]
ffh (RVU70_07770): signal recognition particle subunit SRP54 [K03106; EC 3.6.5.4]
ftsY (RVU70_14415): fused signal recognition particle receptor [K03110]
tatC (RVU70_15730): sec-independent protein translocase protein TatC [K03118]
virB10 (RVU70_18615): type IV secretion system protein VirB10 [K03195]
virB10 (RVU70_21320): type IV secretion system protein VirB10 [K03195]
virB11 (RVU70_18610): type IV secretion system protein VirB11 [K03196; EC 7.4.2.8]
virB11 (RVU70_21315): type IV secretion system protein VirB11 [K03196; EC 7.4.2.8]
virB5 (RVU70_18640): type IV secretion system protein VirB5 [K03200]
virB9 (RVU70_18620): type IV secretion system protein VirB9 [K03204]
virB9 (RVU70_21325): type IV secretion system protein VirB9 [K03204]
yajC (RVU70_01415): preprotein translocase subunit YajC [K03210]
yidC (RVU70_01855): YidC/Oxa1 family membrane protein insertase [K03217]
secD (RVU70_01420): SecD/SecF fusion protein [K12257]
RVU70_17550: TolC family outer membrane protein [K12340]
RVU70_17655: TolC family outer membrane protein [K12340]

Name of this pathway: Bacterial secretion system - Methylocystis echinoides
KEGG pathway meci03070
Class: Environmental Information Processing > Membrane transport
